Lysosome - Centruroides sculpturatus (bark scorpion)
KEGG pathway cscu04142
Organism: Centruroides sculpturatus (bark scorpion) (Eukaryotes > Animals > other Arthropods > Chelicerates)
Derived from the reference map by orthology, which does not show that the pathway is active here.
Class: Cellular Processes > Transport and catabolism

Genes
- 111635812: clathrin heavy chain 1 [K04646]
- AP-2alpha (111628927): AP-2 complex subunit alpha-like [K11824]
- AP-2mu (111612722): AP-2 complex subunit mu [K11826]
- AP-2sigma (111631217): AP-2 complex subunit sigma [K11827]
- 111613828: AP-3 complex subunit delta-1-like [K12396]
- 111629122: AP-3 complex subunit delta-1-like [K12396]
- rb (111628401): AP-3 complex subunit beta-1-like isoform X1 [K12397]
- 111640321: AP-3 complex subunit beta-2-like [K12397]
- carmine (111624320): AP-3 complex subunit mu-1-like isoform X1 [K12398]
- 111625898: AP-3 complex subunit sigma-2-like isoform X1 [K12399]
- 111637191: AP-3 complex subunit sigma-2-like [K12399]
- Blos1 (111627476): biogenesis of lysosome-related organelles complex 1 subunit 1-like [K20185]
- Blos2 (111622193): biogenesis of lysosome-related organelles complex-1 subunit 2-like [K16750]
- Blos3 (111635671): biogenesis of lysosome-related organelles complex 1 subunit 3-like [K20186]
- Blos4 (111642387): biogenesis of lysosome-related organelles complex 1 subunit 4-like isoform X1 [K08366]
- Muted (111620728): biogenesis of lysosome-related organelles complex 1 subunit 5-like isoform X1 [K20187]
- Pldn (111638808): biogenesis of lysosome-related organelles complex 1 subunit 6-like [K20188]
- Snapin (111618169): SNARE-associated protein Snapin-like [K20002]
- Dysb (111625942): dysbindin-like [K20189]
- 111638351: synaptosomal-associated protein 29-like [K08509]
- Syx17 (111629584): syntaxin-17-like [K08491]
- 111642207: sulfatase-modifying factor 1-like [K13444; EC 1.8.3.7]
- 111638304: N-acetylglucosamine-1-phosphotransferase subunits alpha/beta-like [K08239; EC 2.7.8.17]
- 111626803: N-acetylglucosamine-1-phosphotransferase subunit gamma-like isoform X1 [K10087]
- 111631319: N-acetylglucosamine-1-phosphodiester alpha-N-acetylglucosaminidase-like isoform X1 [K01125; EC 3.1.4.45]
- 111635546: cation-independent mannose-6-phosphate receptor-like [K06564]
- 111621322: cation-dependent mannose-6-phosphate receptor-like [K10089]
- 111615492: lysosome membrane protein 2-like [K12384]
- 111624834: platelet glycoprotein 4-like isoform X1 [K12384]
- 111624842: lysosome membrane protein 2-like isoform X1 [K12384]
- 111629282: AP-1 complex subunit gamma-1-like [K12391]
- 111630465: AP-1 complex subunit gamma-1-like [K12391]
- 111612888: AP-1 complex subunit beta-1-like [K12392]
- AP-1-2beta (111613272): AP-1 complex subunit beta-1-like [K12392]
- 111618026: AP-1 complex subunit mu-1-like [K12393]
- AP-1sigma (111633368): AP-1 complex subunit sigma-2-like isoform X1 [K12394]
- 111638494: AP-4 complex subunit beta-1-like [K12401]
- 111638497: AP-4 complex subunit beta-1-like [K12401]
- 111634425: AP-4 complex subunit sigma-1-like [K12403]
- 111628039: ADP-ribosylation factor-binding protein GGA1-like [K12404]
- 111640515: ADP-ribosylation factor-binding protein GGA1-like [K12404]
- 111634714: AP-5 complex subunit beta-1-like isoform X1 [K19022]
- 111640644: AP-5 complex subunit beta-1-like isoform X1 [K19022]
- 111642537: AP-5 complex subunit mu-1-like [K19023]
- 111633730: uncharacterized protein LOC111633730 [K19024]
- 111628038: AP-5 complex subunit zeta-1-like [K19025]
- 111621313: spatacsin-like [K19026]
- Vps29 (111617558): vacuolar protein sorting-associated protein 29 isoform X1 [K18467]
- Vps35 (111620944): vacuolar protein sorting-associated protein 35-like [K18468]
- 111620909: vacuolar protein sorting-associated protein 26B-like [K18466]
- 111629899: vacuolar protein sorting-associated protein 26B-like [K18466]
- 111612697: ras-related protein Rab-7a [K07897; EC 3.6.5.2]
- 111639287: ras-related protein rab7-like [K07897; EC 3.6.5.2]
- Plekhm1 (111618214): uncharacterized protein LOC111618214 [K23282]
- 111642525: V-type proton ATPase catalytic subunit A-like [K02145; EC 7.1.2.2]
- 111618475: V-type proton ATPase subunit B-like [K02147]
- Vha55 (111627015): V-type proton ATPase subunit [K02147]
- Vha44 (111627433): V-type proton ATPase subunit C-like [K02148]
- 111619159: V-type proton ATPase subunit D-like [K02149]
- Vha26 (111633568): V-type proton ATPase subunit E-like [K02150]
- Vha14-1 (111620185): V-type proton ATPase subunit F-like isoform X1 [K02151]
- Vha13 (111632509): V-type proton ATPase subunit G-like [K02152]
- 111639173: V-type proton ATPase subunit H-like [K02144]
- 111639174: V-type proton ATPase subunit H-like [K02144]
- 111639183: V-type proton ATPase subunit H-like [K02144]
- 111639184: V-type proton ATPase subunit H-like [K02144]
- 111625522: V-type proton ATPase 116 kDa subunit a-like [K02154]
- 111630985: V-type proton ATPase 116 kDa subunit a-like [K02154]
- VhaPPA1-1 (111624525): V-type proton ATPase 21 kDa proteolipid subunit-like [K03661]
- 111619324: V-type proton ATPase 16 kDa proteolipid subunit-like [K02155]
- 111638552: V-type proton ATPase 16 kDa proteolipid subunit [K02155]
- VhaAC39-1 (111630922): V-type proton ATPase subunit d 1-like [K02146]
- 111633733: LOW QUALITY PROTEIN: V-type proton ATPase subunit e 2-like [K02153]
- Rbcn-3A (111630503): dmX-like protein 2 [K24155]
- rogdi (111641247): protein rogdi-like [K24628]
- Rbcn-3B (111626378): WD repeat-containing protein 7-like isoform X1 [K24738]
- mtd (111632813): oxidation resistance protein 1-like isoform X1 [K25442]
- 111634354: lysosome-associated membrane glycoprotein 1-like [K06528]
- 111621120: lysosome-associated membrane glycoprotein 5-like [K28774]
- 111629384: CD63 antigen-like isoform X1 [K06497]
- 111629428: CD63 antigen-like isoform X1 [K06497]
- 111629453: CD63 antigen-like isoform X1 [K06497]
- 111629611: leukocyte surface antigen CD53-like [K06497]
- 111629628: CD63 antigen-like isoform X1 [K06497]
- Vamp7 (111612471): vesicle-associated membrane protein 7-like [K08515]
- 111642440: vesicle-associated membrane protein 7-like [K08515]
- 111616889: ADP-ribosylation factor-like protein 8B [K07955]
- 111616896: ADP-ribosylation factor-like protein 8B-A [K07955]
- 111629515: ADP-ribosylation factor-like protein 8B [K07955]
- 111634661: vacuolar protein sorting-associated protein 11 homolog [K20179]
- 111641592: vacuolar protein sorting-associated protein 11 homolog [K20179]
- Vps16A (111618664): vacuolar protein sorting-associated protein 16 homolog isoform X1 [K20180]
- dor (111625168): vacuolar protein sorting-associated protein 18 homolog [K20181]
- car (111632189): vacuolar protein sorting-associated protein 33A-like [K20182]
- 111633689: vam6/Vps39-like protein [K20183]
- lt (111635194): vacuolar protein sorting-associated protein 41 homolog isoform X1 [K20184]
- 111628540: kxDL motif-containing protein CG10681-like isoform X1 [K20818]
- BORCS5 (111616574): BLOC-1-related complex subunit 5-like [K20819]
- 111617893: uncharacterized protein LOC111617893 [K20820]
- 111632915: BLOC-1-related complex subunit 6-like [K20820]
- 111632926: BLOC-1-related complex subunit 6-like [K20820]
- BORCS7 (111625335): BLOC-1-related complex subunit 7-like [K20821]
- 111627870: BLOC-1-related complex subunit 8 homolog [K20822]
- 111620923: serine/threonine-protein kinase mTOR-like [K07203; EC 2.7.11.1]
- raptor (111634668): regulatory-associated protein of mTOR-like [K07204]
- 111628040: target of rapamycin complex subunit lst8-like [K08266]
- 111626995: telomere length regulation protein TEL2 homolog [K11137]
- 111638757: TELO2-interacting protein 1 homolog [K20403]
- RagA-B (111642347): ras-related GTP-binding protein [K16185]
- RagC-D (111639702): ras-related GTP-binding protein C-like [K16186]
- 111612583: ragulator complex protein LAMTOR1-like isoform X1 [K20397]
- 111621734: ragulator complex protein LAMTOR1-like [K20397]
- Lamtor2 (111637427): ragulator complex protein LAMTOR2-like [K20398]
- Lamtor3 (111626697): ragulator complex protein LAMTOR3-like [K04370]
- Lamtor4 (111628554): ragulator complex protein LAMTOR4-like [K20399]
- Lamtor5 (111640518): ragulator complex protein LAMTOR5 homolog [K16344]
- 111619710: transcription factor EC-like isoform X1 [K09455]
- 111623771: transcription factor EB-like [K09105]
- 111626191: sodium-coupled neutral amino acid transporter 9-like [K14995]
- 111619767: integral membrane protein GPR155-like [K28455]
- 111627646: integral membrane protein GPR155-like [K28455]
- 111629258: integral membrane protein GPR155-like [K28455]
- 111633686: integral membrane protein GPR155-like [K28455]
- 111636383: integral membrane protein GPR155-like isoform X1 [K28455]
- 111618610: polyphosphoinositide phosphatase-like [K22913; EC 3.1.3.-]
- 111623368: 1-phosphatidylinositol 3-phosphate 5-kinase-like [K00921; EC 2.7.1.150]
- 111620477: ectonucleoside triphosphate diphosphohydrolase 4-like [K12305; EC 3.6.1.6]
- Hgsnat (111619585): heparan-alpha-glucosaminide N-acetyltransferase-like isoform X1 [K10532; EC 2.3.1.78]
- 111624228: mucolipin-3-like [K04994]
- 111615351: lysosomal-associated transmembrane protein 4A-like [K12387]
- 111628664: uncharacterized protein LOC111628664 [K12387]
- Mvl (111621304): natural resistance-associated macrophage protein 2-like isoform X1 [K21398]
- 111621841: chloride channel protein C-like [K05016]
- 111623113: H(+)/Cl(-) exchange transporter 7-like [K05016]
- 111614353: osteopetrosis-associated transmembrane protein 1-like isoform X1 [K23863]
- 111624960: two pore calcium channel protein 1-like [K16896]
- 111618823: Niemann-Pick C1 protein-like isoform X1 [K12385]
- 111625477: Niemann-Pick C1 protein-like [K12385]
- 111628914: uncharacterized protein LOC111628914 [K12385]
- 111612662: epididymal secretory protein E1-like [K13443]
- 111625831: uncharacterized protein LOC111625831 [K13443]
- 111633711: epididymal secretory protein E1-like [K13443]
- 111637096: epididymal secretory protein E1-like [K13443]
- 111617627: ATP-binding cassette sub-family [K05642]
- 111635790: ATP-binding cassette sub-family [K05648]
- Vps13 (111622618): vacuolar protein sorting-associated protein 13-like [K19525]
- 111640746: vacuolar protein sorting-associated protein 13A-like [K19525]
- 111641818: vacuolar protein sorting-associated protein 13C-like [K19525]
- 111633858: oxysterol-binding protein 1-like [K20456]
- 111637876: oxysterol-binding protein-related protein 2-like [K20174]
- 111642286: oxysterol-binding protein-related protein 1-like [K20174]
- 111625653: oxysterol-binding protein-related protein 3-like [K20463]
- 111623106: equilibrative nucleoside transporter 3-like isoform X1 [K15014]
- Ent1 (111642194): equilibrative nucleoside transporter 1-like [K15014]
- 111639300: proton-coupled amino acid transporter 1-like isoform X1 [K14209]
- 111637907: solute carrier family 15 member 4-like [K14638]
- 111616722: cystinosin-like [K12386]
- 111634820: cystinosin-like [K12386]
- 111613198: sialin-like [K12301]
- 111614795: sialin-like [K12301]
- 111614799: sialin-like [K12301]
- 111617413: sialin-like [K12301]
- 111619198: sialin-like [K12301]
- 111619199: sialin-like [K12301]
- 111619230: sialin-like [K12301]
- 111620047: sialin-like [K12301]
- 111620157: sialin-like isoform X1 [K12301]
- 111620198: sialin-like isoform X1 [K12301]
- 111620231: sialin-like [K12301]
- 111620340: sialin-like isoform X1 [K12301]
- 111620355: sialin-like [K12301]
- 111620359: sialin-like [K12301]
- 111622476: sialin-like [K12301]
- 111623716: sialin-like [K12301]
- 111623720: sialin-like [K12301]
- 111626456: uncharacterized protein LOC111626456 [K12301]
- 111630355: sialin-like isoform X1 [K12301]
- 111630512: sialin-like [K12301]
- 111631549: sialin-like [K12301]
- 111633802: sialin-like [K12301]
- 111633803: sialin-like [K12301]
- 111637520: sialin-like [K12301]
- 111637521: sialin-like [K12301]
- 111637522: sialin-like [K12301]
- 111637525: sialin-like [K12301]
- 111637526: sialin-like [K12301]
- 111638122: sodium-dependent phosphate transport protein 1-like [K12301]
- 111638429: sialin-like [K12301]
- 111638752: sialin-like isoform X1 [K12301]
- 111633317: lysosomal protective protein-like isoform X1 [K13289; EC 3.4.16.5]
- 111615854: cathepsin B-like isoform X1 [K01363; EC 3.4.22.1]
- 111633346: LOW QUALITY PROTEIN: cathepsin B-like [K01363; EC 3.4.22.1]
- 111633349: cathepsin B-like [K01363; EC 3.4.22.1]
- 111639363: cathepsin B-like [K01363; EC 3.4.22.1]
- 111639371: cathepsin B-like [K01363; EC 3.4.22.1]
- 111613273: lysosomal aspartic protease-like [K01379; EC 3.4.23.5]
- [EC:3.4.23.5]
- 111637110: cathepsin L-like [K01373; EC 3.4.22.41]
- 111620731: cathepsin L1-like [K01365; EC 3.4.22.15]
- 111621490: cathepsin L1-like [K01365; EC 3.4.22.15]
- 111623202: cathepsin L1-like [K01365; EC 3.4.22.15]
- 111633193: cathepsin L1-like [K01365; EC 3.4.22.15]
- 111636265: cathepsin L1-like isoform X1 [K01365; EC 3.4.22.15]
- 111629760: cathepsin O-like [K01374; EC 3.4.22.42]
- 111618498: legumain-like [K01369; EC 3.4.22.34]
- 111618529: legumain-like isoform X1 [K01369; EC 3.4.22.34]
- 111623789: beta-galactosidase-like [K12309; EC 3.2.1.23]
- 111635150: beta-galactosidase-like isoform X1 [K12309; EC 3.2.1.23]
- 111635151: beta-galactosidase-like [K12309; EC 3.2.1.23]
- 111620835: lysosomal alpha-glucosidase-like isoform X1 [K12316; EC 3.2.1.20]
- 111621971: maltase-glucoamylase, intestinal-like isoform X1 [K12316; EC 3.2.1.20]
- 111630665: lysosomal alpha-glucosidase-like [K12316; EC 3.2.1.20]
- 111636296: lysosomal alpha-glucosidase-like [K12316; EC 3.2.1.20]
- 111636297: lysosomal alpha-glucosidase-like isoform X1 [K12316; EC 3.2.1.20]
- 111627381: glucosylceramidase-like [K01201; EC 3.2.1.45]
- 111627470: glucosylceramidase-like isoform X1 [K01201; EC 3.2.1.45]
- 111634837: glucosylceramidase-like [K01201; EC 3.2.1.45]
- 111635221: alpha-L-iduronidase-like [K01217; EC 3.2.1.76]
- 111637616: alpha-N-acetylgalactosaminidase-like [K01204; EC 3.2.1.49]
- 111637617: alpha-N-acetylgalactosaminidase-like isoform X1 [K01204; EC 3.2.1.49]
- 111639968: alpha-N-acetylgalactosaminidase-like isoform X1 [K01204; EC 3.2.1.49]
- Naglu (111622570): alpha-N-acetylglucosaminidase-like [K01205; EC 3.2.1.50]
- 111623519: beta-glucuronidase-like [K01195; EC 3.2.1.31]
- 111615219: alpha-L-fucosidase-like [K01206; EC 3.2.1.51]
- 111615224: alpha-L-fucosidase-like [K01206; EC 3.2.1.51]
- 111640775: alpha-L-fucosidase-like [K01206; EC 3.2.1.51]
- 111621946: beta-hexosaminidase subunit beta-like [K12373; EC 3.2.1.52]
- 111637089: beta-hexosaminidase subunit alpha-like [K12373; EC 3.2.1.52]
- 111642255: beta-hexosaminidase subunit alpha-like [K12373; EC 3.2.1.52]
- beta-Man (111630235): beta-mannosidase-like isoform X1 [K01192; EC 3.2.1.25]
- 111617126: lysosomal alpha-mannosidase-like [K12311; EC 3.2.1.24]
- LManII (111629098): lysosomal alpha-mannosidase-like [K12311; EC 3.2.1.24]
- 111640051: lysosomal alpha-mannosidase-like [K12311; EC 3.2.1.24]
- 111627617: hyaluronidase 1-like [K01197; EC 3.2.1.35]
- 111642077: hyaluronidase 1-like [K01197; EC 3.2.1.35]
- 111618473: arylsulfatase B-like [K01135; EC 3.1.6.12]
- 111624330: arylsulfatase B-like [K01135; EC 3.1.6.12]
- 111624331: arylsulfatase B-like [K01135; EC 3.1.6.12]
- 111624367: arylsulfatase B-like isoform X1 [K01135; EC 3.1.6.12]
- 111626041: arylsulfatase B-like isoform X1 [K01135; EC 3.1.6.12]
- 111627899: arylsulfatase B-like [K01135; EC 3.1.6.12]
- 111631434: arylsulfatase B-like [K01135; EC 3.1.6.12]
- 111634628: arylsulfatase B-like [K01135; EC 3.1.6.12]
- 111634634: arylsulfatase B-like [K01135; EC 3.1.6.12]
- 111634997: N-acetylgalactosamine-6-sulfatase-like [K01132; EC 3.1.6.4]
- 111623773: N-acetylglucosamine-6-sulfatase-like isoform X1 [K01137; EC 3.1.6.14]
- Ids (111634598): iduronate 2-sulfatase-like isoform X1 [K01136; EC 3.1.6.13]
- Sgsh (111635290): N-sulphoglucosamine sulphohydrolase-like [K01565; EC 3.10.1.1]
- 111625169: gastric triacylglycerol lipase-like [K01052; EC 3.1.1.13]
- 111625170: lysosomal acid lipase/cholesteryl ester hydrolase-like [K01052; EC 3.1.1.13]
- 111625178: uncharacterized protein LOC111625178 [K01052; EC 3.1.1.13]
- 111635160: uncharacterized protein LOC111635160 [K01052; EC 3.1.1.13]
- 111619542: group XV phospholipase A2-like isoform X1 [K06129; EC 3.1.1.5]
- 111639055: group XV phospholipase A2-like isoform X1 [K06129; EC 3.1.1.5]
- DNaseII (111614735): plancitoxin-1-like isoform X1 [K01158; EC 3.1.22.1]
- 111621040: lysosomal acid phosphatase-like isoform X1 [K14410; EC 3.1.3.2]
- 111621465: prostatic acid phosphatase-like [K14410; EC 3.1.3.2]
- 111621575: lysosomal acid phosphatase-like [K14410; EC 3.1.3.2]
- 111619305: sphingomyelin phosphodiesterase-like [K12350; EC 3.1.4.12]
- 111623012: acid ceramidase-like [K12348; EC 3.5.1.23]
- 111614979: N(4)-(Beta-N-acetylglucosaminyl)-L-asparaginase- like [K01444; EC 3.5.1.26]
- 111613009: prosaposin-like isoform X1 [K12382]
- 111638116: prosaposin-like [K12382]
- 111614332: uncharacterized protein LOC111614332 [K12383]
- 111616655: ganglioside GM2 activator-like [K12383]
- 111616656: ganglioside GM2 activator-like [K12383]
- 111624529: ganglioside GM2 activator-like [K12383]
- 111624530: ganglioside GM2 activator-like [K12383]
- 111631191: ganglioside GM2 activator-like [K12383]
- 111631276: ganglioside GM2 activator-like [K12383]
- 111631366: ganglioside GM2 activator-like [K12383]
- 111634430: uncharacterized protein LOC111634430 [K12383]
- 111635661: ganglioside GM2 activator-like [K12383]
- 111635705: ganglioside GM2 activator-like [K12383]
- 111635726: uncharacterized protein LOC111635726 [K12383]
- 111618206: lysosomal thioesterase PPT2-A-like [K01074; EC 3.1.2.22]
- Ppt1 (111629848): palmitoyl-protein thioesterase 1-like [K01074; EC 3.1.2.22]
- 111621684: lipopolysaccharide-induced tumor necrosis factor-alpha factor homolog
- 111621705: lipopolysaccharide-induced tumor necrosis factor-alpha factor homolog
